Organism: Atlanticothrix silvestris CENA357. Proteins placed by automatic annotation (unreviewed entries).

Sub-pathway: UMP from uracil
Step 1 of 1: uracil phosphoribosyltransferase (EC 2.4.2.9). Genes: upp (I8751_01775, A0A8J7KVG0), upp (I8751_05945, A0A8J7L2Q0)
  UMP + diphosphate = 5-phospho-alpha-D-ribose 1-diphosphate + uracil [RHEA:13017]

Pathway: UMP biosynthesis via salvage pathway (pyrimidine metabolism) in Atlanticothrix silvestris CENA357.
